EMBL GEMs Bacillus alkalinitrilicus DSM 22532: Murein Biosynthesis
Organism: Bacillus alkalinitrilicus DSM 22532
12 reactions and 6 genes.
The model file names no subsystems; reactions are grouped by the subsystem or pathway that their identifiers have in BiGG, VMH, KEGG or MetaCyc, so a group may be only a fragment of its pathway.

1. N-Acetylneuraminate pyruvate-lyase (ACNPLYS), EC 2.5.1.56
   N-Acetyl-D-mannosamine + H2O + Phosphoenolpyruvate -> N-Acetylneuraminate + Phosphate  (cytosol)
   Genes: WP_078430400.1

2. Murein D,D-carboxypeptidase (murein5p3p) (periplasm) (MDDCP5pp), EC 3.4.16.4
   H2O + Two linked disacharide pentapeptide and tripeptide murein units (uncrosslinked, middle of chain) -> D-Alanine + Two linked disacharide tetrapeptide and tripeptide murein units (uncrosslinked, middle of chain)  (periplasm)
   Genes: WP_078428165.1 or WP_078429535.1

3. Murein polymerizing transglycosylase (MPTG)
   2 Undecaprenyl-diphospho-N-acetylmuramoyl-(N-acetylglucosamine)-L-ala-D-glu-meso-2,6-diaminopimeloyl-D-ala-D-ala [cytosol] -> 2 H+ [cytosol] + 2 Undecaprenyl diphosphate [cytosol] + Two linked disacharide pentapeptide murein units (uncrosslinked, middle of chain) [periplasm]
   Genes: WP_075385548.1 or WP_078429670.1

4. Murein crosslinking transpeptidase 1A:(A2pm->D-ala) (periplasm) (MCTP1App)
   Two linked disacharide pentapeptide murein units (uncrosslinked, middle of chain) -> D-Alanine + Two disacharide linked murein units, pentapeptide crosslinked tetrapeptide (A2pm->D-ala) (middle of chain)  (periplasm)
   Genes: WP_078428433.1

5. Murein D,D-carboxypeptidase (murein5px4p) (periplasm) (MDDCP1pp), EC 3.4.16.4
   H2O + Two disacharide linked murein units, pentapeptide crosslinked tetrapeptide (A2pm->D-ala) (middle of chain) -> D-Alanine + Two disacharide linked murein units, tetrapeptide corsslinked tetrapeptide (A2pm->D-ala) (middle of chain)  (periplasm)
   Genes: WP_078428165.1 or WP_078429535.1

6. Murein crosslinking transpeptidase 1B:(A2pm->A2pm) (periplasm) (MCTP1Bpp)
   Two linked disacharide pentapeptide murein units (uncrosslinked, middle of chain) -> D-Alanyl-D-alanine + Two disacharide linked murein units, pentapeptide corsslinked tripeptide (A2pm->A2pm) (middle of chain)  (periplasm)
   Genes: WP_078428433.1

7. Murein L,D-carboxypeptidase (murein5px3p) (periplasm) (MLDCP3App), EC 3.4.17.13
   H2O + Two disacharide linked murein units, pentapeptide corsslinked tripeptide (A2pm->A2pm) (middle of chain) -> D-Alanyl-D-alanine + Two disacharide linked murein units, tripeptide crosslinked tripeptide (A2pm->A2pm) (middle of chain)  (periplasm)

8. Murein D,D-carboxypeptidase (murein5p5p) (periplasm) (MDDCP3pp), EC 3.4.16.4
   H2O + Two linked disacharide pentapeptide murein units (uncrosslinked, middle of chain) -> D-Alanine + Two linked disacharide pentapeptide and tetrapeptide murein units (uncrosslinked, middle of chain)  (periplasm)
   Genes: WP_078428165.1 or WP_078429535.1

9. Murein D,D-carboxypeptidase (murein5p4p) (periplasm) (MDDCP4pp), EC 3.4.16.4
   H2O + Two linked disacharide pentapeptide and tetrapeptide murein units (uncrosslinked, middle of chain) -> D-Alanine + Two linked disacharide tetrapeptide murein units (uncrosslinked, middle of chain)  (periplasm)
   Genes: WP_078428165.1 or WP_078429535.1

10. Murein polymerizing transglycosylase 2 (three linked units) (MPTG2)
   Undecaprenyl-diphospho-N-acetylmuramoyl-(N-acetylglucosamine)-L-ala-D-glu-meso-2,6-diaminopimeloyl-D-ala-D-ala [cytosol] + Two linked disacharide pentapeptide murein units (uncrosslinked, middle of chain) [periplasm] -> H+ [cytosol] + Undecaprenyl diphosphate [cytosol] + Three linked disacharide pentapeptide murein units (uncrosslinked, middle of chain) [periplasm]

11. Murein crosslinking transpeptidase 1A:(A2pm->D-ala) (periplasm) (MCTP2App)
   Three linked disacharide pentapeptide murein units (uncrosslinked, middle of chain) -> 2 D-Alanine + Three disacharide linked murein units (pentapeptide crosslinked tetrapeptide (A2pm->D-ala) tetrapeptide corsslinked tetrapeptide (A2pm->D-ala)) (middle of chain)  (periplasm)
   Genes: WP_078428433.1

12. Murein D,D-carboxypeptidase (murein5px4px4p) (periplasm) (MDDCP2pp), EC 3.4.16.4
   H2O + Three disacharide linked murein units (pentapeptide crosslinked tetrapeptide (A2pm->D-ala) tetrapeptide corsslinked tetrapeptide (A2pm->D-ala)) (middle of chain) -> D-Alanine + Three disacharide linked murein units (tetrapeptide crosslinked tetrapeptide (A2pm->D-ala) & tetrapeptide corsslinked tetrapeptide (A2pm->D-ala)) (middle of chain)  (periplasm)
   Genes: WP_078428165.1 or WP_078429535.1